Organism: Magnolia biondii
Source: MapMan bin assignment (PLAZA 5.0)

Genes assigned to this bin (1):
- MBI06_g01071_MAGBIO

MapMan bin: Cellular respiration > oxidative phosphorylation > alternative NAD(P)H dehydrogenase activities > type-II NAD(P)H dehydrogenase activities > NAD(P)H dehydrogenase (NDC)
Identifier: 2.4.2.1.3
Parent bin: Cellular respiration > oxidative phosphorylation > alternative NAD(P)H dehydrogenase activities > type-II NAD(P)H dehydrogenase activities
